Organism: Coniella lustricola. Proteins placed by automatic annotation (unreviewed entries).

Sub-pathway: L-glutamate 5-semialdehyde from L-glutamate
Step 2 of 2: glutamate-5-semialdehyde dehydrogenase (EC 1.2.1.41). Genes: BD289DRAFT_460505 (A0A2T3A9M1)
  L-glutamate 5-semialdehyde + phosphate + NADP(+) = L-glutamyl 5-phosphate + NADPH + H(+) [RHEA:19541]

Sub-pathway: L-glutamate 5-semialdehyde from L-ornithine
Step 1 of 1: ornithine aminotransferase (EC 2.6.1.13). Genes: BD289DRAFT_98548 (A0A2T3AN50)
  a 2-oxocarboxylate + L-ornithine = L-glutamate 5-semialdehyde + an L-alpha-amino acid [RHEA:13877]

Pathway: L-proline biosynthesis (amino-acid biosynthesis) in Coniella lustricola.
